A KEGG organism pathway
Organism: Cellulosilyticum sp. WCF-2 (Prokaryotes > Bacteria > Clostridia > Cellulosilyticum)
Derived from the reference map by orthology, which does not show that the pathway is active here.

Reaction sequence 1
(1) Acetyl-CoA <=> Acetyl phosphate. Acetyl-CoA + Orthophosphate <=> CoA + Acetyl phosphate (R00230, EC 2.3.1.8). Catalysed by phosphate acetyltransferase: pta (EKH84_14260); putative phosphotransacetylase: EKH84_01680.
(2) Acetyl phosphate <=> Acetate. ATP + Acetate <=> ADP + Acetyl phosphate (R00315, EC 2.7.2.1). Catalysed by acetate kinase: EKH84_14255.

This pathway is Taurine and hypotaurine metabolism - Cellulosilyticum sp. WCF-2.
KEGG pathway cew00430
Class: Metabolism > Metabolism of other amino acids

Modules complete in this genome
Phosphate acetyltransferase-acetate kinase pathway, acetyl-CoA => acetate (M00579)
